MapMan bin: Protein homeostasis > ubiquitin-proteasome system > ubiquitin-fold protein conjugation > ubiquitin conjugation (ubiquitylation) > ubiquitin-ligase E3 activities > RING-domain E3 ligase activities > RING-H2-class ligase activities > ubiquitin protein ligase (BRH)
Species: Carica papaya
Database: MapMan bin assignment (PLAZA 5.0)
Identifier: 19.2.2.1.4.3.3.8
Parent bin: Protein homeostasis > ubiquitin-proteasome system > ubiquitin-fold protein conjugation > ubiquitin conjugation (ubiquitylation) > ubiquitin-ligase E3 activities > RING-domain E3 ligase activities > RING-H2-class ligase activities

Genes assigned to this bin (2):
- Cpa.g.sc11.36
- Cpa.g.sc180.17
